Tetrahydrofolate interconversion in Halostagnicola larsenii XH-48

Class: One-carbon metabolism. Proteins placed by automatic annotation (unreviewed entries).

Member: glycine hydroxymethyltransferase (EC 2.1.2.1). Genes: glyA (HALLA_10975, W0JKQ7)
  (6R)-5,10-methylene-5,6,7,8-tetrahydrofolate + glycine + H2O = (6S)-5,6,7,8-tetrahydrofolate + L-serine [RHEA:15481]
Member: methylenetetrahydrofolate dehydrogenase (NADP(+)) (EC 1.5.1.5); methenyltetrahydrofolate cyclohydrolase (EC 3.5.4.9). Genes: folD (HALLA_10985, W0JPX1)
  (6R)-5,10-methylene-5,6,7,8-tetrahydrofolate + NADP(+) = (6R)-5,10-methenyltetrahydrofolate + NADPH [RHEA:22812]
  (6R)-5,10-methenyltetrahydrofolate + H2O = (6R)-10-formyltetrahydrofolate + H(+) [RHEA:23700]
Member: methenyltetrahydrofolate cyclohydrolase (EC 3.5.4.9); methylenetetrahydrofolate dehydrogenase (NADP(+)) (EC 1.5.1.5). Genes: folD (HALLA_02070, W0JU39)
  (6R)-5,10-methenyltetrahydrofolate + H2O = (6R)-10-formyltetrahydrofolate + H(+) [RHEA:23700]
  (6R)-5,10-methylene-5,6,7,8-tetrahydrofolate + NADP(+) = (6R)-5,10-methenyltetrahydrofolate + NADPH [RHEA:22812]
Other members. Genes: HALLA_02045 (W0JU34)
